Organism: Fusarium zealandicum. Proteins placed by automatic annotation (unreviewed entries).

Member: phosphatidylethanolamine N-methyltransferase (EC 2.1.1.17). Genes: FZEAL_6018 (A0A8H4UIK4)
  a 1,2-diacyl-sn-glycero-3-phosphoethanolamine + S-adenosyl-L-methionine = a 1,2-diacyl-sn-glycero-3-phospho-N-methylethanolamine + S-adenosyl-L-homocysteine + H(+) [RHEA:11164]
Member: phosphatidyl-N-methylethanolamine N-methyltransferase (EC 2.1.1.71). Genes: FZEAL_4171 (A0A8H4UN31)
  a 1,2-diacyl-sn-glycero-3-phospho-N,N-dimethylethanolamine + S-adenosyl-L-methionine = a 1,2-diacyl-sn-glycero-3-phosphocholine + S-adenosyl-L-homocysteine + H(+) [RHEA:32739]
  a 1,2-diacyl-sn-glycero-3-phospho-N-methylethanolamine + S-adenosyl-L-methionine = a 1,2-diacyl-sn-glycero-3-phospho-N,N-dimethylethanolamine + S-adenosyl-L-homocysteine + H(+) [RHEA:32735]

Pathway: phosphatidylcholine biosynthesis (phospholipid metabolism) in Fusarium zealandicum.
